# Cell division > cell cycle organisation > cell cycle control > CYCLIN regulatory protein activities > regulatory protein (CYCL)

Organism: Lotus japonicus
Source: MapMan bin assignment (MapMan store resource 543)

Genes assigned to this bin (1):
- lotjagi3g1v0053000

Identifier: 13.2.1.1.8
Parent bin: Cell division > cell cycle organisation > cell cycle control > CYCLIN regulatory protein activities
